Organism: Loigolactobacillus bifermentans DSM 20003. Proteins placed by automatic annotation (unreviewed entries).

Member: phosphatidylglycerol--prolipoprotein diacylglyceryl transferase (EC 2.5.1.145). Genes: lgt (FC07_GL001001, A0A0R1H8P3)
  L-cysteinyl-[prolipoprotein] + a 1,2-diacyl-sn-glycero-3-phospho-(1'-sn-glycerol) = an S-1,2-diacyl-sn-glyceryl-L-cysteinyl-[prolipoprotein] + sn-glycerol 1-phosphate + H(+) [RHEA:56712]

Pathway: lipoprotein biosynthesis (diacylglyceryl transfer) (protein modification) in Loigolactobacillus bifermentans DSM 20003.
